Organism: Clostridium magnum DSM 2767. Proteins placed by automatic annotation (unreviewed entries).

Member: glycine hydroxymethyltransferase (EC 2.1.2.1). Genes: glyA (CLMAG_52710, A0A162R3C5)
  (6R)-5,10-methylene-5,6,7,8-tetrahydrofolate + glycine + H2O = (6S)-5,6,7,8-tetrahydrofolate + L-serine [RHEA:15481]
Member: methylenetetrahydrofolate reductase (NADH) (EC 1.5.1.54); methylenetetrahydrofolate reductase [NAD(P)H] (EC 1.5.1.20). Genes: yitJ (CLMAG_03600, A0A161XFM8), metF (CLMAG_48120, A0A161YHQ6)
  (6S)-5-methyl-5,6,7,8-tetrahydrofolate + NAD(+) = (6R)-5,10-methylene-5,6,7,8-tetrahydrofolate + NADH + H(+) [RHEA:19821]
Member: formate--tetrahydrofolate ligase (EC 6.3.4.3). Genes: fhs_2 (CLMAG_21170, A0A161WYW8), fhs_1 (CLMAG_03560, A0A161YQZ5)
  (6S)-5,6,7,8-tetrahydrofolate + formate + ATP = (6R)-10-formyltetrahydrofolate + ADP + phosphate [RHEA:20221]
Member: methenyltetrahydrofolate cyclohydrolase (EC 3.5.4.9); methylenetetrahydrofolate dehydrogenase (NADP(+)) (EC 1.5.1.5). Genes: folD (CLMAG_03580, A0A162U1V5)
  (6R)-5,10-methenyltetrahydrofolate + H2O = (6R)-10-formyltetrahydrofolate + H(+) [RHEA:23700]
  (6R)-5,10-methylene-5,6,7,8-tetrahydrofolate + NADP(+) = (6R)-5,10-methenyltetrahydrofolate + NADPH [RHEA:22812]

Pathway: tetrahydrofolate interconversion (one-carbon metabolism) in Clostridium magnum DSM 2767.
